# Tight junction - Panthera tigris altaica (Amur tiger)
KEGG pathway ptg04530
Organism: Panthera tigris altaica (Amur tiger) (Eukaryotes > Animals > Mammals > Carnivora)
The steps and any description are KEGG's general ones. This genome's genes are matched to them by orthology.
Class: Cellular Processes > Cellular community - eukaryotes

Tight junctions (TJs) are essential for establishing a selectively permeable barrier to diffusion through the paracellular space between neighboring cells. TJs are composed of at least three types of transmembrane protein -occludin, claudin and junctional adhesion molecules (JAMs)- and a cytoplasmic 'plaque' consisting of many different proteins that form large complexes. These are proposed to be involved in junction assembly, barrier regulation, cell polarity, gene transcription, and other pathways.

[Interactions and regulation (reference wiring, genes placed by orthology)]
- Key: -> activation, -| inhibition, => induced expression, =| repressed expression, --- binding, -+- dissociation, ..> indirect effect, -/- lost interaction, ... state change.
- CDC42 -> PARD6B/PARD6A
- PARD6B/PARD6A --- MPP5; PRKCI/102960685 [PRKCZ]/102960973 [PRKCZ]
- PRKCI/102960685 [PRKCZ]/102960973 [PRKCZ] --- AMOT/AMOTL1/AMOTL2
- PRKCI/102960685 [PRKCZ]/102960973 [PRKCZ] -> PARD3; LLGL1/LLGL2 (phosphorylation)
- AMOT/AMOTL1/AMOTL2 -| ARHGAP17
- ARHGAP17 -| CDC42; RAC1
- PARD3 -| TIAM1
- TIAM1 -> RAC1
- LLGL1/LLGL2 --- DLG1; SCRIB
- MPP5 --- MPP4; PATJ; MPDZ
- PATJ --- AMOT/AMOTL1/AMOTL2
- MPDZ --- AMOT/AMOTL1/AMOTL2
- PPP2CA group (PPP2CA, PPP2CB, PPP2R1A, PPP2R1B, PPP2R2D, PPP2R2B, PPP2R2A, PPP2R2C) -| PRKCI/102960685 [PRKCZ]/102960973 [PRKCZ] (dephosphorylation)
- NF2 -| AMOT/AMOTL1/AMOTL2
- CLDN22 group (CLDN22, CLDN16, CLDN1, CLDN15, CLDN19, CLDN25, CLDN7, CLDN14, CLDN10, CLDN20, CLDN12, CLDN11, CLDN4, CLDN9, CLDN2, CLDN8, CLDN34, CLDN18, CLDN24, CLDN17, 102970552 [CLDN], 102972664 [CLDN]) --- CLDN22 group
- CLDN22 group --- TJP3; PARD3; TJP1
- TJP3 --- PATJ
- TJP1 --- TJAP1
- TJAP1 --- the complex of DLG3 + DLG2
- TJP1 --- CGN; CGNL1
- CGN -> GATA4
- CGN -| ARHGEF2
- ARHGEF2 -> RHOA
- RHOA -> GATA4
- GATA4 => CLDN22 group
- CGNL1 -| ARHGEF2
- OCLN --- OCLN
- OCLN --- PARD3; TJP1
- F11R/JAM2/JAM3 --- F11R/JAM2/JAM3
- F11R/JAM2/JAM3 --- PARD3; TJP1
- BVES --- BVES
- BVES --- TJP1
- NEDD4/NEDD4L ubiquitinates DLG3
- MARVELD3 --- MARVELD3
- MARVELD3 -| MAP3K1
- MAP3K1 -> MAPK8/MAPK10/MAPK9 (phosphorylation)
- MAPK8/MAPK10/MAPK9 -> JUN (phosphorylation)
- JUN => CD1E group (CD1E, CD1C, 102948549 [CD1], 102948833 [CD1], 102949118 [CD1], 102949410 [CD1], 102972283 [CD1], 102972850 [CD1])
- TJP1 -| YBX3
- CFTR --- TJP1; SLC9A3R1
- SLC9A3R1 --- EZR/RDX/MSN
- EZR/RDX/MSN --- ACTB/ACTG1
- HSPA4 -| TJP1
- the complex of CDK4 + SYMPK + YBX3 --- CDK4
- the complex of CDK4 + SYMPK + YBX3 -> CCND1
- the complex of CDK4 + SYMPK + YBX3 => PCNA
- the complex of CDK4 + SYMPK + YBX3 =| ERBB2
- Calcium cation -> MAP3K5
- MAP3K5 -> MAP2K7
- MAP2K7 -> MAPK8/MAPK10/MAPK9
- MAPK8/MAPK10/MAPK9 -> SRC
- SRC -> TJP1; OCLN (phosphorylation)
- PRKCE -> EZR/RDX/MSN (phosphorylation)
- TJP1 --- HCLS1/CTTN; VASP
- CGN --- ARHGEF18
- ARHGEF18 -> RHOA
- ARHGEF18 --- PATJ
- RHOA -> ROCK1/ROCK2
- ROCK1/ROCK2 -> MYL2
- HCLS1/CTTN --- ACTR2 group (ACTR2, ACTR3B, ACTR3, ARPC5L, ARPC5, ARPC4, ARPC3, ARPC1B, ARPC1A, ARPC2); ACTB/ACTG1; WHAMM/WAS
- PPP2CA group -| OCLN (dephosphorylation)
- the complex of ACTR2 group + ACTB/ACTG1 + WHAMM/WAS --- ACTR2 group
- PARD3 -> PATJ
- RAB13 -| PRKACA/PRKACB
- PRKACA/PRKACB -> VASP (phosphorylation)
- IGSF5 --- IGSF5
- IGSF5 --- MAGI1
- MAGI1 --- SYNPO; ACTN4/ACTN1
- ACTN4/ACTN1 --- MICALL2
- MICALL2 --- RAB8A/RAB8B; RAB13
- PRKCI/102960685 [PRKCZ]/102960973 [PRKCZ] -| EPB41L4B (phosphorylation)
- PRKCI/102960685 [PRKCZ]/102960973 [PRKCZ] --- PARD6B/PARD6A
- PRKCI/102960685 [PRKCZ]/102960973 [PRKCZ] -> STK11 (phosphorylation)
- EPB41L4B -> ARHGEF18
- STK11 -> PRKAA1 group (PRKAA1, PRKAA2, PRKAB1, PRKAB2, PRKAG1, PRKAG3, PRKAG2) (phosphorylation)
- STK11 -> ARHGEF18
- PRKAA1 group -> MYL2 (phosphorylation, indirect effect)
- MYL2 -> MYH10 group (MYH10, MYH9, MYH11, MYH14, MYL6B, MYL6, MYL9, MYL12B, 102971525 [MYL12])
- ACTB/ACTG1 --- SYNPO; ACTN4/ACTN1
- MARVELD2 --- MARVELD2
- MARVELD2 --- TJP1; TUBA8 group (TUBA8, TUBA1C, TUBA4A, TUBAL3, 102951399 [TUBA], 102953141 [TUBA], 102954023 [TUBA])
- TUBA8 group -> CDC42
- CDC42 -> WHAMM/WAS
- WHAMM/WAS --- ACTR2 group; ACTB/ACTG1
- ACTR2 group --- ACTB/ACTG1
- TJP1 --- TUBA8 group
- F11R --- F11R
- F11R --- AFDN
- AFDN --- TJP1/TJP2; RAP1A
- RAP1A -> ITGB1 (indirect effect)
- TJP1/TJP2 --- RAPGEF2
- RAPGEF2 -> RAP2C
- RAP2C -| RHOA
- F11R --- RAPGEF6; TJP1/TJP2
- RAPGEF6 -> RAP1A

[Genes]
- 102948549: T-cell surface glycoprotein CD1 [K06448]
- OCLN (102948707): occludin [K06088]
- 102948833: T-cell surface glycoprotein CD1 [K06448]
- MPP4 (102948932): membrane palmitoylated protein 4 [K21109]
- VASP (102948970): vasodilator-stimulated phosphoprotein [K06274]
- PRKACA (102948983): protein kinase cAMP-activated catalytic subunit alpha [K04345; EC 2.7.11.11]
- MARVELD2 (102948988): MARVEL domain containing 2 [K17291]
- PARD3 (102949054): par-3 family cell polarity regulator [K04237]
- 102949118: T-cell surface glycoprotein CD1 [K06448]
- MAP2K7 (102949140): mitogen-activated protein kinase kinase 7 [K04431; EC 2.7.12.2]
- STK11 (102949361): serine/threonine kinase 11 [K07298; EC 2.7.11.1]
- 102949410: T-cell surface glycoprotein CD1 [K06448]
- EZR (102949476): ezrin [K08007]
- CLDN22 (102949581): claudin-22 [K06087]
- AFDN (102949607): afadin, adherens junction formation factor [K05702]
- CLDN16 (102949704): claudin 16 [K06087]
- PPP2R2D (102949872): protein phosphatase 2 regulatory subunit Bdelta [K04354]
- ROCK2 (102949986): Rho associated coiled-coil containing protein kinase 2 [K17388; EC 2.7.11.39]
- CLDN1 (102949998): claudin 1 [K06087]
- YBX3 (102950338): Y-box-binding protein 3 [K06099]
- CLDN15 (102950622): claudin 15 [K06087]
- PARD6B (102950652): par-6 family cell polarity regulator beta [K06093]
- RAPGEF2 (102950679): Rap guanine nucleotide exchange factor 2 [K08018]
- MAPK8 (102950880): mitogen-activated protein kinase 8 [K04440; EC 2.7.11.24]
- TUBA8 (102950928): tubulin alpha 8 [K07374]
- NEDD4L (102951074): neural precursor cell expressed, developmentally down-regulated 4-like, E3 ubiquitin protein ligase [K13305; EC 2.3.2.26]
- PPP2R1A (102951141): protein phosphatase 2 scaffold subunit Aalpha [K03456]
- WAS (102951203): Wiskott-Aldrich syndrome [K05747]
- ARPC3 (102951259): actin related protein 2/3 complex subunit 3 [K05756]
- PPP2R2B (102951261): protein phosphatase 2 regulatory subunit Bbeta [K04354]
- 102951399: tubulin alpha-8 chain [K07374]
- CLDN19 (102951466): claudin 19 [K06087]
- PRKAG1 (102951896): protein kinase AMP-activated non-catalytic subunit gamma 1 [K07200]
- CLDN25 (102951915): claudin 25 [K06087]
- ARHGAP17 (102951957): Rho GTPase activating protein 17 [K20638]
- PRKAB1 (102952112): protein kinase AMP-activated non-catalytic subunit beta 1 [K07199]
- RHOA (102952555): ras homolog family member A [K04513]
- JAM3 (102952641): junctional adhesion molecule 3 [K06785]
- ARPC2 (102952821): actin related protein 2/3 complex subunit 2 [K05758]
- PPP2R2A (102952971): protein phosphatase 2 regulatory subunit Balpha [K04354]
- CLDN7 (102953046): claudin 7 [K06087]
- 102953141: tubulin alpha-1A chain [K07374]
- ARPC5L (102953170): actin related protein 2/3 complex subunit 5 like [K05754]
- CLDN14 (102953242): claudin 14 [K06087]
- ARHGEF18 (102953244): Rho/Rac guanine nucleotide exchange factor 18 [K21066]
- CLDN10 (102953578): claudin 10 [K06087]
- RAB13 (102953713): RAB13, member RAS oncogene family [K06109]
- TUBA1C (102953725): tubulin alpha-1C chain [K07374]
- PPP2CA (102954008): protein phosphatase 2 catalytic subunit alpha [K04382; EC 3.1.3.16]
- 102954023: tubulin alpha-1A chain-like [K07374]
- HSPA4 (102954567): heat shock protein family A (Hsp70) member 4 [K09489]
- MYL2 (102954811): myosin light chain 2 [K10351]
- MYH10 (102955248): myosin heavy chain 10 [K10352]
- BVES (102955331): blood vessel epicardial substance [K21108]
- TIAM1 (102955456): T-cell lymphoma invasion and metastasis 1 [K05731]
- CLDN20 (102955873): claudin 20 [K06087]
- CLDN12 (102956058): claudin 12 [K06087]
- EPB41L4B (102956144): erythrocyte membrane protein band 4.1 like 4B [K21111]
- CFTR (102956215): cystic fibrosis transmembrane conductance regulator [K05031; EC 5.6.1.6]
- PRKAA1 (102956343): protein kinase AMP-activated catalytic subunit alpha 1 [K07198; EC 2.7.11.31]
- ARPC4 (102956425): actin related protein 2/3 complex subunit 4 [K05755]
- PRKCE (102956451): protein kinase C epsilon [K18050; EC 2.7.11.13]
- PPP2CB (102956715): protein phosphatase 2 catalytic subunit beta [K04382; EC 3.1.3.16]
- RDX (102956919): radixin [K05762]
- WHAMM (102956922): WAS protein homolog associated with actin, golgi membranes and microtubules [K20479]
- AMOTL1 (102956932): angiomotin like 1 [K06104]
- SCRIB (102957139): scribbled planar cell polarity protein [K16175]
- MARVELD3 (102957161): MARVEL domain containing 3 [K21099]
- CGN (102957704): cingulin [K06102]
- HCLS1 (102958065): hematopoietic cell-specific Lyn substrate 1 [K06106]
- TJP2 (102958432): tight junction protein 2 [K06098]
- CACNA1D (102958456): calcium voltage-gated channel subunit alpha1 D [K04851]
- JUN (102958666): Jun proto-oncogene, AP-1 transcription factor subunit [K04448]
- TJAP1 (102958744): tight junction associated protein 1 [K06105]
- PRKCI (102958797): protein kinase C iota [K06069; EC 2.7.11.13]
- RAB8B (102959107): RAB8B, member RAS oncogene family [K07902]
- PRKAG3 (102959115): protein kinase AMP-activated non-catalytic subunit gamma 3 [K07200]
- MAPK10 (102959159): mitogen-activated protein kinase 10 [K04440; EC 2.7.11.24]
- SYMPK (102959341): symplekin [K06100]
- CLDN11 (102959345): claudin 11 [K06087]
- RAB8A (102959409): RAB8A, member RAS oncogene family [K07901]
- CCND1 (102959906): cyclin D1 [K04503]
- RAP2C (102960070): RAP2C, member of RAS oncogene family [K07839]
- PRKAG2 (102960269): protein kinase AMP-activated non-catalytic subunit gamma 2 [K07200]
- MAP3K5 (102960317): mitogen-activated protein kinase kinase kinase 5 [K04426; EC 2.7.11.25]
- 102960685: protein kinase C zeta type-like [K18952; EC 2.7.11.13]
- 102960973: protein kinase C zeta type [K18952; EC 2.7.11.13]
- AMOTL2 (102961510): angiomotin like 2 [K06104]
- PPP2R1B (102961543): protein phosphatase 2 scaffold subunit Abeta [K03456]
- ERBB2 (102961961): erb-b2 receptor tyrosine kinase 2 [K05083; EC 2.7.10.1]
- TUBA4A (102962068): tubulin alpha 4a [K07374]
- MPP5 (102962597): membrane palmitoylated protein 5 [K06091]
- MAPK9 (102963096): mitogen-activated protein kinase 9 [K04440; EC 2.7.11.24]
- RAP1A (102963243): RAP1A, member of RAS oncogene family [K04353]
- F11R (102963424): F11 receptor [K06089]
- CLDN4 (102963508): claudin-4 [K06087]
- ROCK1 (102963520): Rho associated coiled-coil containing protein kinase 1 [K04514; EC 2.7.11.39]
- ARPC1B (102963554): actin related protein 2/3 complex subunit 1B [K05757]
- MYL6B (102963650): myosin light chain 6B [K12751]
- NF2 (102963652): neurofibromin 2 [K16684]
- ACTN4 (102963733): actinin alpha 4 [K05699]
- MAGI1 (102963813): membrane associated guanylate kinase, WW and PDZ domain containing 1 [K05631]
- ARPC1A (102963836): actin related protein 2/3 complex subunit 1A [K05757]
- MYH9 (102964214): myosin heavy chain 9 [K10352]
- AMOT (102964220): angiomotin [K16819]
- MYL6 (102964235): myosin light chain 6 [K12751]
- CLDN9 (102964426): claudin 9 [K06087]
- SLC9A3R1 (102964746): SLC9A3 regulator 1 [K13365]
- MYL9 (102964789): myosin light chain 9 [K12755]
- CTTN (102965154): cortactin [K06106]
- CLDN2 (102965254): claudin 2 [K06087]
- ACTR3B (102965409): ARP3 actin related protein 3 homolog B [K18584]
- ACTN1 (102965456): actinin alpha 1 [K05699]
- MSN (102965652): moesin [K05763]
- ACTR3 (102965872): ARP3 actin related protein 3 homolog [K18584]
- PCNA (102966189): proliferating cell nuclear antigen [K04802]
- LLGL1 (102966253): LLGL1, scribble cell polarity complex component [K06094]
- TJP3 (102966315): tight junction protein 3 [K06097]
- PARD6A (102966585): par-6 family cell polarity regulator alpha [K06093]
- CLDN8 (102966696): claudin 8 [K06087]
- CLDN34 (102966840): claudin 34 [K06087]
- PATJ (102967151): PATJ, crumbs cell polarity complex component [K06092]
- ITGB1 (102967350): integrin subunit beta 1 [K05719]
- DLG3 (102967577): discs large MAGUK scaffold protein 3 [K21098]
- SYNPO (102967640): synaptopodin [K21112]
- GATA4 (102968051): GATA binding protein 4 [K09183]
- CLDN18 (102968286): claudin 18 [K06087]
- ARPC5 (102968345): actin related protein 2/3 complex subunit 5 [K05754]
- RAPGEF6 (102968394): Rap guanine nucleotide exchange factor 6 [K08020]
- RAC1 (102968561): ras-related C3 botulinum toxin substrate 1 (rho family, small GTP binding protein Rac1) [K04392]
- SRC (102968822): SRC proto-oncogene, non-receptor tyrosine kinase [K05704; EC 2.7.10.2]
- TUBAL3 (102969257): tubulin alpha like 3 [K07374]
- ARHGEF2 (102969284): rho guanine nucleotide exchange factor 2 [K12791]
- MYH11 (102969378): myosin heavy chain 11 [K10352]
- MICALL2 (102969594): MICAL like 2 [K21068]
- IGSF5 (102970161): immunoglobulin superfamily member 5 [K06786]
- CDK4 (102970281): cyclin dependent kinase 4 [K02089; EC 2.7.11.22]
- PPP2R2C (102970289): protein phosphatase 2 regulatory subunit Bgamma [K04354]
- CLDN24 (102970408): claudin 24 [K06087]
- 102970552: claudin [K06087]
- PRKAA2 (102970831): protein kinase AMP-activated catalytic subunit alpha 2 [K07198; EC 2.7.11.31]
- JAM2 (102970954): junctional adhesion molecule 2 [K06735]
- DLG1 (102971040): discs large MAGUK scaffold protein 1 [K12076]
- LLGL2 (102971041): LLGL2, scribble cell polarity complex component [K06094]
- MAP3K1 (102971191): mitogen-activated protein kinase kinase kinase 1 [K04416; EC 2.7.11.25]
- MYL12B (102971233): myosin regulatory light chain 12B [K12757]
- MPDZ (102971289): multiple PDZ domain crumbs cell polarity complex component [K06095]
- ACTB (102971401): actin beta [K05692]
- 102971525: myosin regulatory light polypeptide 9 [K12757]
- ACTG1 (102971629): actin gamma 1 [K05692]
- TJP1 (102971662): tight junction protein 1 [K05701]
- ACTR2 (102971744): ARP2 actin related protein 2 homolog [K17260]
- CD1E (102971990): T-cell surface glycoprotein CD1e, membrane-associated [K06448]
- MYH14 (102972119): myosin heavy chain 14 [K10352]
- CLDN17 (102972126): claudin 17 [K06087]
- DLG2 (102972156): discs large MAGUK scaffold protein 2 [K12075]
- PRKACB (102972158): protein kinase cAMP-activated catalytic subunit beta [K04345; EC 2.7.11.11]
- 102972283: T-cell surface glycoprotein CD1 [K06448]
- PRKAB2 (102972403): protein kinase AMP-activated non-catalytic subunit beta 2 [K07199]
- CD1C (102972571): T-cell surface glycoprotein CD1c [K06448]
- 102972664: claudin [K06087]
- 102972850: T-cell surface glycoprotein CD1 [K06448]
- NEDD4 (102972938): neural precursor cell expressed, developmentally down-regulated 4, E3 ubiquitin protein ligase [K10591; EC 2.3.2.26]
- CGNL1 (102972948): cingulin like 1 [K21110]
- CDC42 (102973021): cell division cycle 42 [K04393]

[Compounds on the reference map, across all species]
Calcium cation

[Related pathways]
- Adherens junction; Regulation of actin cytoskeleton
